LPS lipid A biosynthesis in Eubacterium coprostanoligenes

Class: Bacterial outer membrane biogenesis. Proteins placed by automatic annotation (unreviewed entries).

Member: UDP-N-acetylglucosamine diphosphorylase (EC 2.7.7.23); glucosamine-1-phosphate N-acetyltransferase (EC 2.3.1.157). Genes: glmU (SAMN02745114_00024, A0A1T4JRV7)
  N-acetyl-alpha-D-glucosamine 1-phosphate + UTP + H(+) = UDP-N-acetyl-alpha-D-glucosamine + diphosphate [RHEA:13509]
  alpha-D-glucosamine 1-phosphate + acetyl-CoA = N-acetyl-alpha-D-glucosamine 1-phosphate + CoA + H(+) [RHEA:13725]
